# Vesicle trafficking > vesicle tethering > Golgin-mediated tethering

Organism: Solanum tuberosum
Source: MapMan bin assignment (Mercator4 v7, UniTato)

Vesicle trafficking > vesicle tethering > Golgin-mediated tethering > Golgin-type membrane tethering protein *(GRIP) (1):
Soltu.DM.02G022840

Vesicle trafficking > vesicle tethering > Golgin-mediated tethering > Golgin-type membrane tethering protein *(CASP) (1):
Soltu.DM.06G025180

Vesicle trafficking > vesicle tethering > Golgin-mediated tethering > Golgin-type membrane tethering protein *(GC1) (1):
Soltu.DM.12G025280

Vesicle trafficking > vesicle tethering > Golgin-mediated tethering > Golgin-type membrane tethering protein *(GC2) (1):
- Soltu.DM.03G033200

Vesicle trafficking > vesicle tethering > Golgin-mediated tethering > Golgin-type membrane tethering protein *(GC3/GC4) (1):
- Soltu.DM.01G034310

Vesicle trafficking > vesicle tethering > Golgin-mediated tethering > Golgin-type membrane tethering protein *(GC5/TMF) (1):
Soltu.DM.06G023160

Vesicle trafficking > vesicle tethering > Golgin-mediated tethering > Golgin-type membrane tethering protein *(GC6) (1):
Soltu.DM.08G028160

Identifier: 22.7.10
Parent bin: Vesicle trafficking > vesicle tethering
Child terms with annotated genes: Vesicle trafficking > vesicle tethering > Golgin-mediated tethering > Golgin-type membrane tethering protein *(GRIP) (1); Vesicle trafficking > vesicle tethering > Golgin-mediated tethering > Golgin-type membrane tethering protein *(CASP) (1); Vesicle trafficking > vesicle tethering > Golgin-mediated tethering > Golgin-type membrane tethering protein *(GC1) (1); Vesicle trafficking > vesicle tethering > Golgin-mediated tethering > Golgin-type membrane tethering protein *(GC2) (1); Vesicle trafficking > vesicle tethering > Golgin-mediated tethering > Golgin-type membrane tethering protein *(GC3/GC4) (1); Vesicle trafficking > vesicle tethering > Golgin-mediated tethering > Golgin-type membrane tethering protein *(GC5/TMF) (1); Vesicle trafficking > vesicle tethering > Golgin-mediated tethering > Golgin-type membrane tethering protein *(GC6) (1)
